DNA replication in Compostibacillus humi

Class: Genetic information processing. Proteins placed by automatic annotation (unreviewed entries).

Member: ribonucleoside-diphosphate reductase (EC 1.17.4.1). Genes: GCM10010978_18870 (A0A8J2TNY3), GCM10010978_31180 (A0A8J2TRB1), GCM10010978_31160 (A0A8J2TTN1)
  a 2'-deoxyribonucleoside 5'-diphosphate + [thioredoxin]-disulfide + H2O = a ribonucleoside 5'-diphosphate + [thioredoxin]-dithiol [RHEA:23252]
